Organism: Sodalis glossinidius str. 'morsitans'. Proteins placed by automatic annotation (unreviewed entries).

Sub-pathway: chorismate from D-erythrose 4-phosphate and phosphoenolpyruvate
Step 1 of 7: 3-deoxy-7-phosphoheptulonate synthase (EC 2.5.1.54). Genes: SG1427 (Q2NT23), SG0893 (Q2NUK7), SG0578 (Q2NVH2)
  D-erythrose 4-phosphate + phosphoenolpyruvate + H2O = 7-phospho-2-dehydro-3-deoxy-D-arabino-heptonate + phosphate [RHEA:14717]

Pathway: chorismate biosynthesis (metabolic intermediate biosynthesis) in Sodalis glossinidius str. 'morsitans'.
